# Valine, leucine and isoleucine degradation - Acidianus ambivalens
KEGG pathway aamb00280
Organism: Acidianus ambivalens (Prokaryotes > Archaea > Thermoproteota > Acidianus)
Derived from the reference map by orthology, which does not show that the pathway is active here.
Class: Metabolism > Amino acid metabolism

Propanoyl-CoA metabolism, propanoyl-CoA => succinyl-CoA (module M00741, complete in this genome)
(1) Propanoyl-CoA => (S)-Methylmalonyl-CoA. ATP + Propanoyl-CoA + HCO3- <=> ADP + Orthophosphate + (S)-Methylmalonyl-CoA (R01859, EC 6.4.1.3). Catalysed by acetyl-CoA/propionyl-CoA carboxylase: D1866_05595; acetyl-CoA/propionyl-CoA carboxylase: D1866_05585; biotin carboxyl carrier protein: D1866_05590.
(2) (S)-Methylmalonyl-CoA <=> (R)-Methylmalonyl-CoA. (R)-Methylmalonyl-CoA <=> (S)-Methylmalonyl-CoA (R02765, EC 5.1.99.1). Catalysed by methylmalonyl-CoA/ethylmalonyl-CoA epimerase: mce (D1866_06065).
(3) (R)-Methylmalonyl-CoA <=> Succinyl-CoA (R00833, EC 5.4.99.2). Catalysed by methylmalonyl-CoA mutase, N-terminal domain: D1866_06060; methylmalonyl-CoA mutase, C-terminal domain: D1866_10235.

Further reactions
* Enzyme N6-(dihydrolipoyl)lysine => Enzyme N6-(lipoyl)lysine. Enzyme N6-(dihydrolipoyl)lysine + NAD+ <=> Enzyme N6-(lipoyl)lysine + NADH + H+ (R07618, EC 1.8.1.4). Catalysed by dihydrolipoyl dehydrogenase: D1866_00490, D1866_03580, D1866_07330, D1866_10405.
* Acetyl-CoA <=> Acetoacetyl-CoA. 2 Acetyl-CoA <=> CoA + Acetoacetyl-CoA (R00238, EC 2.3.1.9). Catalysed by acetyl-CoA C-acetyltransferase: D1866_01430, D1866_05860.
* Acetyl-CoA + Acetoacetyl-CoA => (S)-3-Hydroxy-3-methylglutaryl-CoA. (S)-3-Hydroxy-3-methylglutaryl-CoA + CoA <=> Acetyl-CoA + H2O + Acetoacetyl-CoA (R01978, EC 2.3.3.10). Catalysed by hydroxymethylglutaryl-CoA synthase: D1866_01425.
* (S)-3-Hydroxyisobutyrate <=> (S)-Methylmalonate semialdehyde. (S)-3-Hydroxyisobutyrate + NAD+ <=> (S)-Methylmalonate semialdehyde + NADH + H+ (R05066, EC 1.1.1.31). Catalysed by 3-hydroxyisobutyrate dehydrogenase: D1866_02055.

Modules complete in this genome
* Propanoyl-CoA metabolism, propanoyl-CoA => succinyl-CoA (M00741)
